1-deoxy-D-xylulose 5-phosphate biosynthesis in Andreesenia angusta

Class: Metabolic intermediate biosynthesis. Proteins placed by automatic annotation (unreviewed entries).

Sub-pathway: 1-deoxy-D-xylulose 5-phosphate from D-glyceraldehyde 3-phosphate and pyruvate
Step 1 of 1: 1-deoxy-D-xylulose-5-phosphate synthase (EC 2.2.1.7). Genes: dxs_1 (EUAN_07680, A0A1S1V904)
  D-glyceraldehyde 3-phosphate + pyruvate + H(+) = 1-deoxy-D-xylulose 5-phosphate + CO2 [RHEA:12605]
